Target: Nr2f6
Organism: Rattus norvegicus (translated from human by orthology)
Evidence: text mining, prediction, high-throughput screens or automatic expansion of pathway diagrams; not curated as such by hand
Identifier: F1LP04

Text-mined or predicted regulation:
1. A6JJR8 acts on Nr2f6 [NetworKIN; PMID 17570479]
2. Transcription factors without a cited paper, each regulates transcription of Nr2f6: A0A8I5ZMQ8, E2f4, Ets1, Foxa1 [PAZAR, DoRothEA confidence D]; A0A8I6GBK7, A6IQQ6, Arid2, Cux1, Etv4, Foxp2, Nr2f2, Zfp1007l1, Zfp273l-ps1, Zhx2, Zkscan1, Znf740 [ReMap, DoRothEA confidence D]; A6JIQ4 [HOCOMOCO, JASPAR, ReMap, DoRothEA confidence C]; Egr1 [HOCOMOCO, PAZAR, DoRothEA confidence C]; Esr1 [ENCODE-proximal, PAZAR, DoRothEA confidence D]; Hnf4a [PAZAR, ReMap, DoRothEA confidence B]; Rxra [ARACNe-GTEx, ENCODE-proximal, ReMap, DoRothEA confidence C]; Tfap2c [HOCOMOCO, JASPAR, PAZAR, DoRothEA confidence C]; Zbtb7a [ARACNe-GTEx, ReMap, DoRothEA confidence C]